Pathway: Carbon fixation pathways in prokaryotes - Anatilimnocola aggregata
KEGG pathway aagg00720
Organism: Anatilimnocola aggregata (Prokaryotes > Bacteria > Planctomycetota > Anatilimnocola)
Derived from the reference map by orthology, which does not show that the pathway is active here.
Class: Metabolism > Energy metabolism

Phosphate acetyltransferase-acetate kinase pathway, acetyl-CoA => acetate (module M00579, complete in this genome):
(1) Acetyl-CoA <=> Acetyl phosphate. Acetyl-CoA + Orthophosphate <=> CoA + Acetyl phosphate (R00230, EC 2.3.1.8). Catalysed by putative phosphotransacetylase: pduL (ETAA8_50700).
(2) Acetyl phosphate <=> Acetate. ATP + Acetate <=> ADP + Acetyl phosphate (R00315, EC 2.7.2.1). Catalysed by acetate kinase: ackA (ETAA8_50730).

Reductive citrate cycle (Arnon-Buchanan cycle) (module M00173, partly present):
(1) Acetyl-CoA => Pyruvate. 2 Reduced ferredoxin + Acetyl-CoA + CO2 + 2 H+ <=> 2 Oxidized ferredoxin + Pyruvate + CoA (R01196, EC 1.2.7.11). Catalysed by 2-oxoglutarate/2-oxoacid ferredoxin oxidoreductase subunit alpha: korA (ETAA8_60380); 2-oxoglutarate/2-oxoacid ferredoxin oxidoreductase subunit beta: korB (ETAA8_60390).
(2) Pyruvate => Phosphoenolpyruvate. ATP + Pyruvate + H2O <=> AMP + Phosphoenolpyruvate + Orthophosphate (R00199, EC 2.7.9.2). Catalysed by pyruvate, water dikinase: ppsA_1 (ETAA8_22790), ppsA_2 (ETAA8_43790). Alternatively: ATP + Pyruvate + Orthophosphate <=> AMP + Phosphoenolpyruvate + Diphosphate (R00206, EC 2.7.9.1). Catalysed by pyruvate, orthophosphate dikinase: ppdK (ETAA8_33320).
(3) Phosphoenolpyruvate => Oxaloacetate. Orthophosphate + Oxaloacetate <=> H2O + Phosphoenolpyruvate + CO2 (R00345, EC 4.1.1.31). Catalysed by phosphoenolpyruvate carboxylase: ppc (ETAA8_29230).
Alternative to steps 2-3: Pyruvate => Oxaloacetate. ATP + Pyruvate + HCO3- <=> ADP + Orthophosphate + Oxaloacetate (R00344, EC 6.4.1.1). Catalysed by pyruvate carboxylase: cfiB (ETAA8_38240).
(4) Oxaloacetate => (S)-Malate. (S)-Malate + NAD+ <=> Oxaloacetate + NADH + H+ (R00342, EC 1.1.1.37). Catalysed by malate dehydrogenase: mdh_1 (ETAA8_20670).
(5) (S)-Malate <=> Fumarate. (S)-Malate <=> Fumarate + H2O (R01082, EC 4.2.1.2). Catalysed by fumarate hydratase, class II: fumC (ETAA8_45990).
(6) Fumarate <=> Succinate. Quinone + Succinate <=> Hydroquinone + Fumarate (R02164, EC 1.3.5.1). Catalysed by succinate dehydrogenase flavoprotein subunit: frdA (ETAA8_10790); succinate dehydrogenase iron-sulfur subunit: frdB_1 (ETAA8_09100), frdB_2 (ETAA8_10780), frdB_3 (ETAA8_41550); succinate dehydrogenase cytochrome b subunit: sdhC (ETAA8_10800).
(7) Succinate => Succinyl-CoA. ATP + Succinate + CoA <=> ADP + Orthophosphate + Succinyl-CoA (R00405, EC 6.2.1.5). Catalysed by succinyl-CoA synthetase alpha subunit: sucD_1 (ETAA8_44670); succinyl-CoA synthetase beta subunit: sucC (ETAA8_44680).
(8) Succinyl-CoA => 2-Oxoglutarate. 2 Reduced ferredoxin + Succinyl-CoA + CO2 + 2 H+ <=> 2 Oxidized ferredoxin + 2-Oxoglutarate + CoA (R01197, EC 1.2.7.11, 1.2.7.3). Catalysed by 2-oxoglutarate/2-oxoacid ferredoxin oxidoreductase subunit alpha: korA; 2-oxoglutarate/2-oxoacid ferredoxin oxidoreductase subunit beta: korB.
(9) 2-Oxoglutarate => Isocitrate. Isocitrate + NADP+ <=> 2-Oxoglutarate + CO2 + NADPH + H+ (R00267, EC 1.1.1.42). Catalysed by isocitrate dehydrogenase: icd (ETAA8_70210).
(10) Isocitrate => cis-Aconitate. Isocitrate <=> cis-Aconitate + H2O (R01900, EC 4.2.1.3). Catalysed by aconitate hydratase: acn (ETAA8_30400).
(11) cis-Aconitate => Citrate. Citrate <=> cis-Aconitate + H2O (R01325, EC 4.2.1.3). Catalysed by aconitate hydratase: acn.
(12) Citrate => (3S)-Citryl-CoA. Reaction R01322. No gene is listed for this step.
(13) (3S)-Citryl-CoA => Oxaloacetate + Acetyl-CoA. Reaction R00354. No gene is listed for this step.

Further reactions:
Acetyl-CoA => Malonyl-CoA. ATP + Acetyl-CoA + HCO3- <=> ADP + Orthophosphate + Malonyl-CoA (R00742, EC 6.4.1.2). Catalysed by acetyl-CoA carboxylase, biotin carboxylase subunit: accC (ETAA8_59130); acetyl-CoA carboxylase carboxyl transferase subunit alpha: accA (ETAA8_25680); acetyl-CoA carboxylase carboxyl transferase subunit beta: accD (ETAA8_13960); acetyl-CoA carboxylase biotin carboxyl carrier protein: accB (ETAA8_59140).
Acetoacetyl-CoA => Acetyl-CoA. 2 Acetyl-CoA <=> CoA + Acetoacetyl-CoA (R00238, EC 2.3.1.9). Catalysed by acetyl-CoA C-acetyltransferase: thlA (ETAA8_46310).
10-Formyltetrahydrofolate => 5,10-Methenyltetrahydrofolate. 5,10-Methenyltetrahydrofolate + H2O <=> 10-Formyltetrahydrofolate + H+ (R01655, EC 3.5.4.9). Catalysed by methylenetetrahydrofolate dehydrogenase (NADP+) / methenyltetrahydrofolate cyclohydrolase: folD (ETAA8_29940).
5,10-Methenyltetrahydrofolate => 5,10-Methylenetetrahydrofolate. 5,10-Methylenetetrahydrofolate + NADP+ <=> 5,10-Methenyltetrahydrofolate + NADPH (R01220, EC 1.5.1.5). Catalysed by methylenetetrahydrofolate dehydrogenase (NADP+) / methenyltetrahydrofolate cyclohydrolase: folD.
5,10-Methylenetetrahydrofolate => 5-Methyltetrahydrofolate. 5-Methyltetrahydrofolate + NAD+ <=> 5,10-Methylenetetrahydrofolate + NADH + H+ (R07168, EC 1.5.1.54). Catalysed by methylenetetrahydrofolate reductase (NADH): metF (ETAA8_50180).
Acetate => Acetyl-CoA. ATP + Acetate + CoA <=> AMP + Diphosphate + Acetyl-CoA (R00235, EC 6.2.1.1). Catalysed by acetyl-CoA synthetase: acsA (ETAA8_71220).

Modules complete in this genome:
Phosphate acetyltransferase-acetate kinase pathway, acetyl-CoA => acetate (M00579)
